AMP biosynthesis via de novo pathway in Paramagnetospirillum kuznetsovii

Class: Purine metabolism. Proteins placed by automatic annotation (unreviewed entries).

Sub-pathway: AMP from IMP
Step 1 of 2: adenylosuccinate synthase (EC 6.3.4.4). Genes: purA (CU669_18105, A0A364NTQ8)
  IMP + L-aspartate + GTP = N(6)-(1,2-dicarboxyethyl)-AMP + GDP + phosphate + 2 H(+) [RHEA:15753]
Step 2 of 2: adenylosuccinate lyase (EC 4.3.2.2). Genes: CU669_08940 (A0A364NYX1)
  N(6)-(1,2-dicarboxyethyl)-AMP = fumarate + AMP [RHEA:16853]
  (2S)-2-[5-amino-1-(5-phospho-beta-D-ribosyl)imidazole-4-carboxamido]succinate = 5-amino-1-(5-phospho-beta-D-ribosyl)imidazole-4-carboxamide + fumarate [RHEA:23920]
